Organism: Zea mays CML333
Source: MaizeGDB_E2P2_CML333 E2P2 pathway table (computationally predicted pathway/genome database)

Steps:
1. pseudouridine + ATP => H+ + pseudouridine 5'-phosphate + ADP (EC 2.7.1.83)
   enzyme: pseudouridine kinase, encoded by Zm00026ab349730
2. H2O + pseudouridine 5'-phosphate => D-ribofuranose 5-phosphate + uracil (EC 4.2.1.70)
   enzyme: pseudouridylate synthase, encoded by Zm00026ab016210, Zm00026ab253520

Genes (3): Zm00026ab349730, Zm00026ab016210, Zm00026ab253520

Pathway name: pseudouridine degradation

Identifier: PWY-6019
Pathway class: Purine Nucleotide Degradation
Evidence in the reference record: computational

Summary (from the reference record of this pathway):
A bewildering number of post-transcriptional modifications are introduced into cellular RNAs by different enzymes [PMID 12581659]. The most abundant post-transcriptional nucleobase modification in cellular RNAs is the isomerization of uridine to pseudouridine, which is carried out by the enzyme pseudouridine synthase in a reaction that does not require any cofactors. In pseudouridine uracil is bound to the to ribose through C5 rather than through N1 as is the case for uridine. The synthase severs the normal glycosidic C-N bond of uridine, flips the uracil moiety along its N3-C6 axis, and forms a glycosidic C-C bond with C5. Pseudouridine is one of few molecules that have a glycosidic C-C bond.

Pseudouridine synthases belong to four different families, which are represented in Escherichia coli by the truA, truB, rluA and rsuA. The only sequence element that is absolutely conserved among the four families of enzymes is a catalytic aspartic acid [PMID 9425056, 11720289, 10428788].

Pseudouridylation is found in organisms from all kingdoms. Mammalian rRNA contains about 100 pseudouridines per ribosome, and tRNAs contain an average of 3 - 4 pseudouridines. While many eukaryotes possess the ability to degrade pseudouridine, mammals appear to have lost this ability, and pseudouridine is excreted in their urine.

Pseudouridine has been shown to serve as a source of uracil for a strain of Escherichia coli that is deficient in pyrimidine synthesis [PMID 4882030]. It was shown that pseudouridine was first phosphorylated by a kinase to pseudouridine 5'-phosphate [PMID 4334133], followed by hydrolysis to D-ribose 5-phosphate and uracil [PMID 4912525]. The genes encoding these two enzymes have been discovered in Escherichia coli UTI89, a uropathogenic strain [PMID 18591240]. The genes were cloned, and the enzymes were purified and characterized, conforming the proposed function.

Similar genes were found in the genomes of many bacteria and almost all eukaryotes [PMID 18591240].
